MapMan bin: Photosynthesis > photophosphorylation > photosystem II > repair and reassembly cycle > assembly factor (HHL1)
Species: Selaginella moellendorffii
Database: MapMan bin assignment (PLAZA 5.0)
Identifier: 1.1.1.4.6
Parent bin: Photosynthesis > photophosphorylation > photosystem II > repair and reassembly cycle

Genes assigned to this bin (1):
- SMO367G0665
